One subsystem of EMBL GEMs Deinococcus apachensis DSM 19763, a genome-scale metabolic model of Deinococcus apachensis DSM 19763: 13 reactions and 20 genes.
The model file names no subsystems; reactions are grouped by the subsystem or pathway that their identifiers have in BiGG, VMH, KEGG or MetaCyc, so a group may be only a fragment of its pathway.

reaction | equation | compartment | EC | gene rule | PMID
Oxoglutarate dehydrogenase (dihydrolipoamide S-succinyltransferase) | CoA + S Succinyldihydrolipoamide => Succinyl-CoA + Dihydrolipoamide | cytosol | 2.3.1.61 | WP_019587172.1 | -
Succinyl-CoA synthetase (ADP-forming) | ATP + CoA + Succinate <=> ADP + Phosphate + Succinyl-CoA | cytosol | 6.2.1.5 | WP_019585652.1 and WP_019585653.1 | -
Fumarate reductase | Fumarate + Menaquinol 8 => Menaquinone 8 + Succinate | cytosol | - | WP_019585428.1 and WP_019585429.1 and WP_019585430.1 and WP_026332257.1 | -
Fumarate reductase | 2-Demethylmenaquinol 8 + Fumarate => 2-Demethylmenaquinone 8 + Succinate | cytosol | 1.3.99.1 | WP_019585428.1 and WP_019585429.1 and WP_019585430.1 and WP_026332257.1 | -
Fumarase | Fumarate + H2O <=> L-Malate | cytosol | 4.2.1.2 | WP_019587938.1 | -
Malate dehydrogenase | L-Malate + NAD+ <=> H+ + NADH + Oxaloacetate | cytosol | 1.1.1.37 | WP_019586422.1 or WP_019586913.1 or WP_019588463.1 | -
Citrate synthase | Acetyl-CoA + H2O + Oxaloacetate => Citrate + CoA + H+ | cytosol | 2.3.3.3 | WP_019585398.1 or WP_026332467.1 | -
Aconitase | Citrate <=> Isocitrate | cytosol | 4.2.1.3 | WP_019585177.1 or (WP_019584839.1 and WP_026332290.1) | -
Aconitase (half-reaction B, Isocitrate hydro-lyase) | Cis-Aconitate + H2O <=> Isocitrate | cytosol | 4.2.1.3 | WP_019585177.1 | -
Isocitrate dehydrogenase (NADP) | Isocitrate + NADP+ <=> 2-Oxoglutarate + CO2 + NADPH | cytosol | 1.1.1.42 | WP_019585726.1 | -
2-Oxogluterate dehydrogenase | 2-Oxoglutarate + CoA + NAD+ => CO2 + NADH + Succinyl-CoA | cytosol | 2.3.1.61 | (WP_019587171.1 and WP_019587172.1 and WP_019587341.1) or (WP_019587171.1 and WP_019587172.1 and WP_026332388.1) | -
Aconitase (half-reaction A, Citrate hydro-lyase) | Citrate <=> Cis-Aconitate + H2O | cytosol | 4.2.1.3 | WP_019585177.1 | -
Succinate dehydrogenase | FADH2 + Fumarate => FAD + Succinate | cytosol | 1.3.5.1 | WP_019585428.1 and WP_019585429.1 and WP_019585430.1 and WP_026332257.1 | -

Subsystem: Citric Acid Cycle